# Ribosome - Streptomyces vietnamensis
KEGG pathway svt03010
Organism: Streptomyces vietnamensis (Prokaryotes > Bacteria > Actinomycetota > Streptomyces)
Projected from a reference pathway through KEGG orthologs, so not all of it need apply to this organism.
Class: Genetic Information Processing > Translation

## Genes
  SVTN_06290: 16S ribosomal RNA [K01977]
  SVTN_08610: 16S ribosomal RNA [K01977]
  SVTN_14730: 16S ribosomal RNA [K01977]
  SVTN_16630: 16S ribosomal RNA [K01977]
  SVTN_20275: 16S ribosomal RNA [K01977]
  SVTN_20290: 16S ribosomal RNA [K01977]
  SVTN_27700: 16S ribosomal RNA [K01977]
  SVTN_06285: 23S ribosomal RNA [K01980]
  SVTN_08605: 23S ribosomal RNA [K01980]
  SVTN_14725: 23S ribosomal RNA [K01980]
  SVTN_16625: 23S ribosomal RNA [K01980]
  SVTN_20280: 23S ribosomal RNA [K01980]
  SVTN_20295: 23S ribosomal RNA [K01980]
  SVTN_27705: 23S ribosomal RNA [K01980]
  SVTN_06280: 5S ribosomal RNA [K01985]
  SVTN_08600: 5S ribosomal RNA [K01985]
  SVTN_14720: 5S ribosomal RNA [K01985]
  SVTN_16620: 5S ribosomal RNA [K01985]
  SVTN_20285: 5S ribosomal RNA [K01985]
  SVTN_20300: 5S ribosomal RNA [K01985]
  SVTN_27710: 5S ribosomal RNA [K01985]
  rpsA (SVTN_09575): 30S ribosomal protein S1 [K02945]
  SVTN_27260: 30S ribosomal protein S2 [K02967]
  SVTN_22860: 30S ribosomal protein S3 [K02982]
  SVTN_06890: 30S ribosomal protein S4 [K02986]
  SVTN_22915: 30S ribosomal protein S5 [K02988]
  SVTN_19095: 30S ribosomal protein S6 [K02990]
  SVTN_22795: 30S ribosomal protein S7 [K02992]
  SVTN_22900: 30S ribosomal protein S8 [K02994]
  SVTN_22995: 30S ribosomal protein S9 [K02996]
  SVTN_22825: 30S ribosomal protein S10 [K02946]
  SVTN_22960: 30S ribosomal protein S11 [K02948]
  SVTN_22790: 30S ribosomal protein S12 [K02950]
  SVTN_22955: 30S ribosomal protein S13 [K02952]
  rpsN (SVTN_22895): 30S ribosomal protein S14 [K02954]
  SVTN_32055: 30S ribosomal protein S14 [K02954]
  SVTN_27655: 30S ribosomal protein S15 [K02956]
  SVTN_27175: 30S ribosomal protein S16 [K02959]
  SVTN_22875: 30S ribosomal protein S17 [K02961]
  SVTN_19105: 30S ribosomal protein S18 [K02963]
  SVTN_32080: 30S ribosomal protein S18 [K02963]
  SVTN_22850: 30S ribosomal protein S19 [K02965]
  SVTN_12655: 30S ribosomal protein S20 [K02968]
  SVTN_22635: 50S ribosomal protein L1 [K02863]
  SVTN_22845: 50S ribosomal protein L2 [K02886]
  SVTN_22830: 50S ribosomal protein L3 [K02906]
  SVTN_22835: 50S ribosomal protein L4 [K02926]
  SVTN_22890: 50S ribosomal protein L5 [K02931]
  SVTN_22905: 50S ribosomal protein L6 [K02933]
  SVTN_19110: 50S ribosomal protein L9 [K02939]
  SVTN_22645: 50S ribosomal protein L10 [K02864]
  SVTN_22630: 50S ribosomal protein L11 [K02867]
  SVTN_22650: 50S ribosomal protein L7 [K02935]
  SVTN_39330: 50S ribosomal protein L7/L12 [K02935]
  SVTN_22990: 50S ribosomal protein L13 [K02871]
  SVTN_22880: 50S ribosomal protein L14 [K02874]
  SVTN_22925: 50S ribosomal protein L15 [K02876]
  SVTN_22865: 50S ribosomal protein L16 [K02878]
  SVTN_22970: 50S ribosomal protein L17 [K02879]
  SVTN_22910: 50S ribosomal protein L18 [K02881]
  rplS (SVTN_27195): 50S ribosomal protein L19 [K02884]
  SVTN_07425: 50S ribosomal protein L20 [K02887]
  SVTN_12855: 50S ribosomal protein L21 [K02888]
  SVTN_22855: 50S ribosomal protein L22 [K02890]
  SVTN_22840: 50S ribosomal protein L23 [K02892]
  SVTN_22885: 50S ribosomal protein L24 [K02895]
  SVTN_15455: 50S ribosomal protein L25 [K02897]
  SVTN_12850: 50S ribosomal protein L27 [K02899]
  SVTN_27030: 50S ribosomal protein L28 [K02902]
  SVTN_32060: 50S ribosomal protein L28 [K02902]
  SVTN_22870: 50S ribosomal protein L29 [K02904]
  SVTN_22920: 50S ribosomal protein L30 [K02907]
  SVTN_25830: 50S ribosomal protein L31 [K02909]
  SVTN_32070: 50S ribosomal protein L31 [K02909]
  SVTN_38310: 50S ribosomal protein L31 [K02909]
  SVTN_27065: 50S ribosomal protein L32 [K02911]
  SVTN_32050: 50S ribosomal protein L32 [K02911]
  SVTN_17030: 50S ribosomal protein L33 [K02913]
  SVTN_22575: 50S ribosomal protein L33 [K02913]
  SVTN_32065: 50S ribosomal protein L33 [K02913]
  SVTN_18960: 50S ribosomal protein L34 [K02914]
  SVTN_07430: 50S ribosomal protein L35 [K02916]
  rpmJ (SVTN_22950): 50S ribosomal protein L36 [K02919]
